Ascorbate biosynthesis

Organism: Olea europaea var. sylvestris
Source: Plant Reactome R-OES-1119410; GO: L-ascorbic acid biosynthetic process (GO:0019853)

Inferred computationally, by protein orthology, from the curated rice pathway; names of forms and residue numbers follow that pathway's proteins.

Parent pathway: Cofactor biosyntheses

Steps in order:

Step 1: Conversion of G6P to F6P
Outputs: Fru(6)P
Location: cytosol
Catalysed by: glucose 6-phosphate isomerases, glucose-6-phosphate isomerase activity (EC 5.3.1.9)
Where:
  Fru(6)P = beta-D-fructofuranose 6-phosphate(2-)
  glucose 6-phosphate isomerases = any of Homologues of glucose-6-phosphate isomerase A, OE9A066028
  Homologues of glucose-6-phosphate isomerase A = any of OE9A114686, OE9A062146, OE9A099218
Next: step 2
Leads on, in another pathway, to: mannose-6-phosphate->fructose-6-phosphate (in Mannose degradation)

Step 2: Conversion of F6P to M6P
Fru(6)P -> Man6P
Location: cytosol
Catalysed by: Homologues of mannose-6-phosphate isomerase, mannose-6-phosphate isomerase activity (EC 5.3.1.8)
Where:
  Man6P = D-mannopyranose 6-phosphate(2-)
  Homologues of mannose-6-phosphate isomerase = any of OE9A091885, OE9A121576
Follows, from another pathway: Mannokinase (in GDP-mannose metabolism)
Next: step 3

Step 3: Conversion of M6P to M1P
Man6P -> alpha-D-mannose 1-phosphate
Location: cytosol
Catalysed by: Homologues of phosphomannomutase, phosphomannomutase activity (EC 5.4.2.8)
Where:
  Homologues of phosphomannomutase = any of OE9A067095, OE9A053420
Follows, from another pathway: Mannokinase (in GDP-mannose metabolism)
Next: step 4

Step 4: Conversion of M1P to GDP-mannose
alpha-D-mannose 1-phosphate + GTP -> GDP-Man + PPi
Location: cytosol
Catalysed by: Homologues of mannose-1-phosphate guanyltransferase, mannose-1-phosphate guanylyltransferase (GTP) activity (EC 2.7.7.13)
Where:
  GDP-Man = GDP-alpha-D-mannose(2-)
  Homologues of mannose-1-phosphate guanyltransferase = any of OE9A080576, OE9A106967, OE9A063920, OE9A046341, OE9A031642, OE9A083660
Next: step 5

Step 5: Conversion of GDP-mannose to GDP-galactose
GDP-Man -> GDP-L-galactose
Location: cytosol
Catalysed by: Homologues of GDP-D-mannose-3,5-epimerase, GDP-mannose 3,5-epimerase activity (EC 5.1.3.18)
Where:
  Homologues of GDP-D-mannose-3,5-epimerase = any of OE9A100168, OE9A042709, OE9A004844

Step 6: Conversion of G1P to L-Gal
alpha-L-galactose-1-phosphate [cytosol] + H2O -> L-galactose [cytosol] + Pi [cytosol]
Catalysed by: Homologues of IMP-1 [cytosol], L-galactose-1-phosphate phosphatase activity
Where:
  alpha-L-galactose-1-phosphate = beta-L-galactose 1-phosphate
  L-galactose = alpha-L-galactose
  Homologues of IMP-1 = any of OE9A067254, OE9A011758, OE9A043218, OE9A089872
Next: step 7

Step 7: Conversion of L-Gal to L-galactono-1,4-lactone
NAD+ + L-galactose -> NADH + H+ + L-galactono-1,4-lactone
Location: cytosol
Catalysed by: OE9A010669, L-galactose dehydrogenase activity (EC 1.1.1.316)
Next: step 8

Step 8: Formation of ascorbate from L-galactono-1,4-lactone
2 ferricytochrome c [mitochondrial inner membrane] + L-galactono-1,4-lactone [cytosol] -> 2 ferrocytochrome c [mitochondrial inner membrane] + 3 H+ [mitochondrial intermembrane space] + AscH- [cytosol]
Catalysed by: Homologues of FAD-binding and arabino-lactone oxidase domains containing protein [mitochondrial inner membrane], galactonolactone dehydrogenase activity (EC 1.3.2.3)
Where:
  AscH- = L-ascorbate
  Homologues of FAD-binding and arabino-lactone oxidase domains containing protein = any of OE9A053023, OE9A003889, OE9A088768

Members (25): OE9A003889, OE9A004844, OE9A010669, OE9A011758, OE9A031642, OE9A042709, OE9A043218, OE9A046341, OE9A053023, OE9A053420, OE9A062146, OE9A063920, OE9A066028, OE9A067095, OE9A067254, OE9A080576, OE9A083660, OE9A088768, OE9A089872, OE9A091885, OE9A099218, OE9A100168, OE9A106967, OE9A114686, OE9A121576